Pathway: Diabetic cardiomyopathy - Mandrillus leucophaeus (drill)
KEGG pathway mleu05415
Organism: Mandrillus leucophaeus (drill) (Eukaryotes > Animals > Mammals > Primates)
Genes are placed on KEGG's reference pathway by orthology. The organism may not use every step.
Class: Human Diseases > Cardiovascular disease

Diabetic cardiomyopathy has been defined as left ventricular dysfunction that occurs among patients with diabetes mellitus independent of a recognized cause such as coronary artery disease or hypertension. The pathogenesis of diabetic cardiomyopathy broadly involves hyperglycemia, increased circulating fatty acids, and insulin resistance contributing to reactive oxygen species (ROS) generation, mitochondrial dysfunction, impaired calcium metabolism, Renin-Angiotensin System (RAS) activation, and altered substrate metabolism. These effects result in cardiac fibrosis, hypertrophy, cardiomyocyte death, contractile dysfunction, endothelial cell damage and eventually heart failure. In the process of cardiac fibrosis, cardiac fibroblasts are the final effector cell.

Interactions and regulation (reference wiring, genes placed by orthology):
  Key: -> activation, -| inhibition, => induced expression, =| repressed expression, --- binding, -+- dissociation, ..> indirect effect, -/- lost interaction, ... state change.
  UDP-N-acetyl-alpha-D-glucosamine -> CAMK2D group (CAMK2D, CAMK2G, CAMK2B, CAMK2A); TNNI3; PLN
  UDP-N-acetyl-alpha-D-glucosamine -| SP1
  CAMK2D group -> RYR2
  SP1 -> ATP2A2/ATP2A3/ATP2A1 (indirect effect)
  PRKCB -> NFKB1/RELA (indirect effect)
  NFKB1/RELA => MMP2/MMP9; COL1A1/COL1A2/COL3A1; TGFB1/TGFB2/TGFB3
  NFKB1/RELA -> AGT; REN; CMA1 (indirect effect)
  [Protein]-N(epsilon)-(carboxymethyl)lysine/[Protein]-N(epsilon)-(carboxyethyl)lysine/[Protein]-pyrraline -> NFKB1/RELA (indirect effect)
  [Protein]-N(epsilon)-(carboxymethyl)lysine/[Protein]-N(epsilon)-(carboxyethyl)lysine/[Protein]-pyrraline -> AGER
  AGER -> MAPK11 group (MAPK11, MAPK12, MAPK14, MAPK13); the complex of CYBB + 105533389 [CYBA] + NCF1 + NCF2 + RAC1/RAC2/105546567 [RAC1] + NCF4; NFKB1/RELA; MAPK8/MAPK10/MAPK9 (indirect effect)
  REN -> Angiotensin I
  Hydrogen peroxide/Superoxide -> NFKB1/RELA (indirect effect)
  CMA1 -> Angiotensin II
  AGTR1 -> the complex of CYBB + 105533389 [CYBA] + NCF1 + NCF2 + RAC1/RAC2/105546567 [RAC1] + NCF4 (indirect effect)
  Fatty acid -> PPARA
  PPARA => CPT1B; PDK3/PDK2/PDK4; CD36
  INS -> INSR
  INSR -> IRS1 (phosphorylation)
  IRS1 -/- PIK3CA group (PIK3CA, PIK3CB, PIK3CD, PIK3R2, PIK3R1, PIK3R3)
  PIK3CA group -/- Phosphatidylinositol-3,4,5-trisphosphate
  Phosphatidylinositol-3,4,5-trisphosphate -> AKT3/AKT1/AKT2
  AKT3/AKT1/AKT2 -> MTOR (indirect effect)
  AKT3/AKT1/AKT2 -> TBC1D4 (phosphorylation)
  AKT3/AKT1/AKT2 -/- GSK3B
  GSK3B -| GYS2/GYS1 (phosphorylation)
  GYS2/GYS1 -> Starch
  PTEN -| Phosphatidylinositol-3,4,5-trisphosphate (dephosphorylation)
  N-Acylsphingosine -> PRKCA/PRKCD; PTPA; PPP1CC/PPP1CB/PPP1CA; CTSD; PRKCZ
  PRKCA/PRKCD -| IRS1 (phosphorylation)
  PDK3/PDK2/PDK4 -| PDHA2 group (PDHA2, PDHA1, PDHB, 105552202 [PDHA])
  Hydrogen peroxide -> VDAC1 group (VDAC1, VDAC2, VDAC3, SLC25A4, SLC25A5, SLC25A31, PPIF, 105554244 [SLC25A4S])
  Hydrogen peroxide/Superoxide -> PRKCA/PRKCB/PRKCG (indirect effect)
  PRKCA/PRKCB/PRKCG -| NOS3 (indirect effect)
  NOS3 -> Nitric oxide
  UDP-N-acetyl-alpha-D-glucosamine -| NOS3
  PARP1 -| GAPDH/105548857 [GAPDH]
  TGFB1/TGFB2/TGFB3 -> TGFBR1/TGFBR2
  TGFBR1/TGFBR2 -> SMAD2/SMAD3
  SMAD2/SMAD3 => TGFB1/TGFB2/TGFB3; COL1A1/COL1A2/COL3A1; MMP2/MMP9
  105551749 [ACE]/105551750 [ACE]/105551751 [ACE] -> Angiotensin II
  Angiotensin II -> AGTR1
  AGTR1 -> PLCB2 group (PLCB2, PLCB1, PLCB4, PLCB3) (indirect effect)
  D-Glucose -> PRKCB (indirect effect)
  PRKCB -> TGFB1/TGFB2/TGFB3; COL1A1/COL1A2/COL3A1; MMP2/MMP9 (indirect effect)
  Diacylglycerol -> PLCB2 group; PRKCB
  D-Glucose -| G6PD (indirect effect)
  G6PD -/- NADPH
  GSR -/- Glutathione

Genes:
  SLC2A1 (105555046): solute carrier family 2, facilitated glucose transporter member 1 [K07299]
  SLC2A4 (105549897): solute carrier family 2, facilitated glucose transporter member 4 [K07191]
  GFPT1 (105543201): glutamine--fructose-6-phosphate aminotransferase [isomerizing] 1 isoform X1 [K00820; EC 2.6.1.16]
  GFPT2 (105537273): glutamine--fructose-6-phosphate aminotransferase [isomerizing] 2 [K00820; EC 2.6.1.16]
  CAMK2D (105551865): calcium/calmodulin-dependent protein kinase type II subunit delta [K04515; EC 2.7.11.17]
  CAMK2G (105547509): calcium/calmodulin-dependent protein kinase type II subunit gamma [K04515; EC 2.7.11.17]
  CAMK2B (105541945): calcium/calmodulin-dependent protein kinase type II subunit beta [K04515; EC 2.7.11.17]
  CAMK2A (105543432): calcium/calmodulin-dependent protein kinase type II subunit alpha isoform X1 [K04515; EC 2.7.11.17]
  TNNI3 (105551621): troponin I, cardiac muscle [K12044]
  RYR2 (105536906): LOW QUALITY PROTEIN: ryanodine receptor 2 [K04962]
  PLN (105540116): cardiac phospholamban [K05852]
  ATP2A2 (105552249): sarcoplasmic/endoplasmic reticulum calcium ATPase 2 isoform X1 [K05853; EC 7.2.2.10]
  ATP2A3 (105539979): sarcoplasmic/endoplasmic reticulum calcium ATPase 3 [K05853; EC 7.2.2.10]
  ATP2A1 (105541379): sarcoplasmic/endoplasmic reticulum calcium ATPase 1 isoform X1 [K05853; EC 7.2.2.10]
  SP1 (105554908): transcription factor Sp1 [K04684]
  AGT (105528652): angiotensinogen isoform X1 [K09821]
  REN (105547062): renin [K01380; EC 3.4.23.15]
  CMA1 (105532747): chymase [K01329; EC 3.4.21.39]
  PRKCB (105545146): protein kinase C beta type [K19662; EC 2.7.11.13]
  AGER (105531507): advanced glycosylation end product-specific receptor isoform X1 [K19722]
  CYBB (105536139): cytochrome b-245 heavy chain [K21421; EC 1.-.-.-]
  NCF1 (105550330): neutrophil cytosol factor 1 [K08011]
  105533389: cytochrome b-245 light chain [K08009]
  NCF2 (105550426): neutrophil cytosol factor 2 isoform X1 [K08010]
  NCF4 (105538913): neutrophil cytosol factor 4 isoform X1 [K08012]
  RAC1 (105551438): ras-related C3 botulinum toxin substrate 1 [K04392]
  105546567: ras-related protein Rac1-like [K04392]
  RAC2 (105538902): ras-related C3 botulinum toxin substrate 2 isoform X1 [K07860]
  AGTR1 (105534119): type-1 angiotensin II receptor isoform X1 [K04166]
  NFKB1 (105548314): nuclear factor NF-kappa-B p105 subunit isoform X1 [K02580]
  RELA (105528449): transcription factor p65 isoform X1 [K04735]
  MAPK11 (105543603): mitogen-activated protein kinase 11 [K04441; EC 2.7.11.24]
  MAPK12 (105543619): mitogen-activated protein kinase 12 [K04441; EC 2.7.11.24]
  MAPK14 (105544221): mitogen-activated protein kinase 14 isoform X1 [K04441; EC 2.7.11.24]
  MAPK13 (105544400): mitogen-activated protein kinase 13 [K04441; EC 2.7.11.24]
  MAPK8 (105547365): mitogen-activated protein kinase 8 [K04440; EC 2.7.11.24]
  MAPK10 (105554734): mitogen-activated protein kinase 10 isoform X1 [K04440; EC 2.7.11.24]
  MAPK9 (105537274): mitogen-activated protein kinase 9 isoform X1 [K04440; EC 2.7.11.24]
  MMP2 (105533444): 72 kDa type IV collagenase isoform X1 [K01398; EC 3.4.24.24]
  MMP9 (105542292): matrix metalloproteinase-9 [K01403; EC 3.4.24.35]
  COL1A1 (105553265): collagen alpha-1(I) chain [K06236]
  COL1A2 (105535560): collagen alpha-2(I) chain isoform X1 [K06236]
  COL3A1 (105535239): collagen alpha-1(III) chain [K19720]
  TGFB1 (105542552): transforming growth factor beta-1 [K13375]
  TGFB2 (105544786): transforming growth factor beta-2 isoform X1 [K13376]
  TGFB3 (105540815): transforming growth factor beta-3 [K13377]
  CD36 (105543914): platelet glycoprotein 4 isoform X1 [K06259]
  PPARA (105542493): peroxisome proliferator-activated receptor alpha [K07294]
  CPT1B (105543613): carnitine O-palmitoyltransferase 1, muscle isoform [K19523; EC 2.3.1.21]
  PDK3 (105545187): pyruvate dehydrogenase kinase, isozyme 3 [K00898; EC 2.7.11.2]
  PDK2 (105553268): pyruvate dehydrogenase kinase, isozyme 2 isoform X1 [K00898; EC 2.7.11.2]
  PDK4 (105535572): pyruvate dehydrogenase kinase, isozyme 4 [K00898; EC 2.7.11.2]
  PRKCA (105548239): protein kinase C alpha type [K02677; EC 2.7.11.13]
  PRKCD (105543983): protein kinase C delta type [K06068; EC 2.7.11.13]
  PTPA (105532862): serine/threonine-protein phosphatase 2A activator isoform X1 [K17605]
  PPP1CC (105552307): serine/threonine-protein phosphatase PP1-gamma catalytic subunit [K06269; EC 3.1.3.16]
  PPP1CB (105533954): serine/threonine-protein phosphatase PP1-beta catalytic subunit [K06269; EC 3.1.3.16]
  PPP1CA (105544467): serine/threonine-protein phosphatase PP1-alpha catalytic subunit [K06269; EC 3.1.3.16]
  CTSD (105545336): cathepsin D [K01379; EC 3.4.23.5]
  PRKCZ (105544659): protein kinase C zeta type isoform X1 [K18952; EC 2.7.11.13]
  CPT2 (105534872): carnitine O-palmitoyltransferase 2, mitochondrial [K08766; EC 2.3.1.21]
  INS (105545324): insulin isoform X1 [K04526]
  INSR (105541159): insulin receptor [K04527; EC 2.7.10.1]
  IRS1 (105543176): insulin receptor substrate 1 [K16172]
  PIK3CA (105539923): phosphatidylinositol 4,5-bisphosphate 3-kinase catalytic subunit alpha isoform [K00922; EC 2.7.1.153]
  PIK3CB (105552763): phosphatidylinositol 4,5-bisphosphate 3-kinase catalytic subunit beta isoform [K00922; EC 2.7.1.153]
  PIK3CD (105549588): phosphatidylinositol 4,5-bisphosphate 3-kinase catalytic subunit delta isoform [K00922; EC 2.7.1.153]
  PIK3R2 (105547376): phosphatidylinositol 3-kinase regulatory subunit beta [K02649]
  PIK3R1 (105543389): phosphatidylinositol 3-kinase regulatory subunit alpha isoform X1 [K02649]
  PIK3R3 (105531763): phosphatidylinositol 3-kinase regulatory subunit gamma isoform X1 [K02649]
  PTEN (105546962): phosphatidylinositol 3,4,5-trisphosphate 3-phosphatase and dual-specificity protein phosphatase PTEN [K01110; EC 3.1.3.16, 3.1.3.48, 3.1.3.67]
  AKT3 (105540494): RAC-gamma serine/threonine-protein kinase isoform X1 [K04456; EC 2.7.11.1]
  AKT1 (105541755): RAC-alpha serine/threonine-protein kinase [K04456; EC 2.7.11.1]
  AKT2 (105542359): RAC-beta serine/threonine-protein kinase [K04456; EC 2.7.11.1]
  MTOR (105551388): serine/threonine-protein kinase mTOR [K07203; EC 2.7.11.1]
  GSK3B (105544615): glycogen synthase kinase-3 beta isoform X1 [K03083; EC 2.7.11.26]
  GYS2 (105531538): glycogen [starch] synthase, liver isoform X1 [K00693; EC 2.4.1.11]
  GYS1 (105539163): glycogen [starch] synthase, muscle isoform X1 [K00693; EC 2.4.1.11]
  TBC1D4 (105533533): TBC1 domain family member 4 isoform X1 [K17902]
  MPC1L (105539750): LOW QUALITY PROTEIN: mitochondrial pyruvate carrier 1-like protein [K22138]
  MPC1 (105553525): mitochondrial pyruvate carrier 1 [K22138]
  MPC2 (105539582): mitochondrial pyruvate carrier 2 [K22139]
  105552202: pyruvate dehydrogenase E1 component subunit alpha, somatic form, mitochondrial [K00161; EC 1.2.4.1]
  PDHA2 (105549604): pyruvate dehydrogenase E1 component subunit alpha, testis-specific form, mitochondrial isoform X1 [K00161; EC 1.2.4.1]
  PDHA1 (105550780): pyruvate dehydrogenase E1 component subunit alpha, somatic form, mitochondrial [K00161; EC 1.2.4.1]
  PDHB (105552661): pyruvate dehydrogenase E1 component subunit beta, mitochondrial isoform X1 [K00162; EC 1.2.4.1]
  NDUFV1 (105544481): NADH dehydrogenase [ubiquinone] flavoprotein 1, mitochondrial isoform X1 [K03942; EC 7.1.1.2]
  NDUFV2 (105542372): NADH dehydrogenase [ubiquinone] flavoprotein 2, mitochondrial isoform X1 [K03943; EC 7.1.1.2]
  NDUFV3 (105555594): NADH dehydrogenase [ubiquinone] flavoprotein 3, mitochondrial [K03944]
  NDUFA1 (105537526): NADH dehydrogenase [ubiquinone] 1 alpha subcomplex subunit 1 [K03945]
  NDUFA2 (105528352): NADH dehydrogenase [ubiquinone] 1 alpha subcomplex subunit 2 isoform X1 [K03946]
  NDUFA3 (105539213): NADH dehydrogenase [ubiquinone] 1 alpha subcomplex subunit 3 [K03947]
  105552516: NADH dehydrogenase [ubiquinone] 1 alpha subcomplex subunit 3 [K03947]
  COXFA4L2 (105545563): NADH dehydrogenase [ubiquinone] 1 alpha subcomplex subunit 4-like 2 [K03948]
  105553667: cytochrome c oxidase subunit NDUFA4 [K03948]
  COXFA4 (105547320): cytochrome c oxidase subunit NDUFA4 [K03948]
  105539723: NADH dehydrogenase [ubiquinone] 1 alpha subcomplex subunit 5-like isoform X1 [K03949]
  NDUFA5 (105550883): NADH dehydrogenase [ubiquinone] 1 alpha subcomplex subunit 5 isoform X1 [K03949]
  NDUFA6 (105538803): NADH dehydrogenase [ubiquinone] 1 alpha subcomplex subunit 6 [K03950]
  NDUFA7 (105529172): NADH dehydrogenase [ubiquinone] 1 alpha subcomplex subunit 7 [K03951]
  NDUFA8 (105546320): NADH dehydrogenase [ubiquinone] 1 alpha subcomplex subunit 8 isoform X1 [K03952]
  NDUFA9 (105551123): NADH dehydrogenase [ubiquinone] 1 alpha subcomplex subunit 9, mitochondrial [K03953]
  NDUFA10 (105531588): NADH dehydrogenase [ubiquinone] 1 alpha subcomplex subunit 10, mitochondrial [K03954]
  105531888: acyl carrier protein, mitochondrial [K03955]
  NDUFAB1 (105545140): acyl carrier protein, mitochondrial [K03955]
  NDUFA11 (105530057): NADH dehydrogenase [ubiquinone] 1 alpha subcomplex subunit 11 [K03956]
  NDUFA12 (105546990): NADH dehydrogenase [ubiquinone] 1 alpha subcomplex subunit 12 isoform X1 [K11352]
  NDUFA13 (105547363): LOW QUALITY PROTEIN: NADH dehydrogenase [ubiquinone] 1 alpha subcomplex subunit 13 [K11353]
  NDUFB1 (105547955): LOW QUALITY PROTEIN: NADH dehydrogenase [ubiquinone] 1 beta subcomplex subunit 1 [K03957]
  NDUFB2 (105550513): NADH dehydrogenase [ubiquinone] 1 beta subcomplex subunit 2, mitochondrial isoform X1 [K03958]
  NDUFB3 (105535428): NADH dehydrogenase [ubiquinone] 1 beta subcomplex subunit 3 [K03959]
  NDUFB4 (105533216): NADH dehydrogenase [ubiquinone] 1 beta subcomplex subunit 4 [K03960]
  NDUFB5 (105539929): NADH dehydrogenase [ubiquinone] 1 beta subcomplex subunit 5, mitochondrial isoform X1 [K03961]
  NDUFB6 (105539631): NADH dehydrogenase [ubiquinone] 1 beta subcomplex subunit 6 isoform X1 [K03962]
  NDUFB7 (105540981): NADH dehydrogenase [ubiquinone] 1 beta subcomplex subunit 7 [K03963]
  105533683: NADH dehydrogenase [ubiquinone] 1 beta subcomplex subunit 8, mitochondrial-like [K03964]
  NDUFB8 (105537752): NADH dehydrogenase [ubiquinone] 1 beta subcomplex subunit 8, mitochondrial isoform X1 [K03964]
  NDUFB9 (105554617): NADH dehydrogenase [ubiquinone] 1 beta subcomplex subunit 9 isoform X1 [K03965]
  NDUFB10 (105529740): NADH dehydrogenase [ubiquinone] 1 beta subcomplex subunit 10 [K03966]
  NDUFB11 (105541684): NADH dehydrogenase [ubiquinone] 1 beta subcomplex subunit 11, mitochondrial isoform X1 [K11351]
  NDUFS1 (105549398): LOW QUALITY PROTEIN: NADH-ubiquinone oxidoreductase 75 kDa subunit, mitochondrial [K03934; EC 7.1.1.2]
  NDUFS2 (105536733): NADH dehydrogenase [ubiquinone] iron-sulfur protein 2, mitochondrial isoform X1 [K03935; EC 7.1.1.2]
  NDUFS3 (105554828): NADH dehydrogenase [ubiquinone] iron-sulfur protein 3, mitochondrial [K03936; EC 7.1.1.2]
  NDUFS4 (105553460): NADH dehydrogenase [ubiquinone] iron-sulfur protein 4, mitochondrial [K03937]
  105537917: LOW QUALITY PROTEIN: NADH dehydrogenase [ubiquinone] iron-sulfur protein 5-like [K03938]
  NDUFS6 (105531487): NADH dehydrogenase [ubiquinone] iron-sulfur protein 6, mitochondrial [K03939]
  NDUFS7 (105551946): NADH dehydrogenase [ubiquinone] iron-sulfur protein 7, mitochondrial isoform X1 [K03940; EC 7.1.1.2]
  NDUFS8 (105544487): NADH dehydrogenase [ubiquinone] iron-sulfur protein 8, mitochondrial isoform X1 [K03941; EC 7.1.1.2]
  NDUFC1 (105543644): NADH dehydrogenase [ubiquinone] 1 subunit C1, mitochondrial [K03967]
  105546505: NADH dehydrogenase [ubiquinone] 1 subunit C2 isoform X1 [K03968]
  SDHA (105528135): succinate dehydrogenase [ubiquinone] flavoprotein subunit, mitochondrial [K00234; EC 1.3.5.1]
  105537465: succinate dehydrogenase [ubiquinone] flavoprotein subunit, mitochondrial isoform X1 [K00234; EC 1.3.5.1]
  SDHB (105552727): succinate dehydrogenase [ubiquinone] iron-sulfur subunit, mitochondrial [K00235; EC 1.3.5.1]
  105540160: succinate dehydrogenase [ubiquinone] iron-sulfur subunit, mitochondrial-like isoform X1 [K00235; EC 1.3.5.1]
  105548772: LOW QUALITY PROTEIN: succinate dehydrogenase cytochrome b560 subunit, mitochondrial-like [K00236]
  SDHC (105536578): succinate dehydrogenase cytochrome b560 subunit, mitochondrial isoform X1 [K00236]
  105529588: succinate dehydrogenase cytochrome b560 subunit, mitochondrial-like isoform X1 [K00236]
  105550790: succinate dehydrogenase cytochrome b560 subunit, mitochondrial-like isoform X1 [K00236]
  105551506: LOW QUALITY PROTEIN: succinate dehydrogenase [ubiquinone] cytochrome b small subunit, mitochondrial-like [K00237]
  SDHD (105537410): succinate dehydrogenase [ubiquinone] cytochrome b small subunit, mitochondrial [K00237]
  105550366: cytochrome b-c1 complex subunit Rieske, mitochondrial [K00411; EC 7.1.1.8]
  105536314: cytochrome c1, heme protein, mitochondrial isoform X1 [K00413]
  105540380: cytochrome b-c1 complex subunit 1, mitochondrial [K00414]
  105545124: cytochrome b-c1 complex subunit 2, mitochondrial [K00415]
  105531777: cytochrome b-c1 complex subunit 6, mitochondrial [K00416]
  105532363: cytochrome b-c1 complex subunit 6, mitochondrial [K00416]
  105538730: cytochrome b-c1 complex subunit 7 isoform X1 [K00417]
  105531338: cytochrome b-c1 complex subunit 8 [K00418]
  105550714: cytochrome b-c1 complex subunit 9 [K00419]
  105551955: cytochrome b-c1 complex subunit 10 [K00420]
  105539498: cytochrome c oxidase subunit 4 isoform 2, mitochondrial [K02263]
  105533155: uncharacterized protein LOC105533155 isoform X1 [K02263]
  105528615: cytochrome c oxidase subunit 4 isoform 1, mitochondrial-like [K02263]
  105553641: LOW QUALITY PROTEIN: cytochrome c oxidase subunit 5A, mitochondrial-like [K02264]
  105554110: cytochrome c oxidase subunit 5A, mitochondrial [K02264]
  105531657: cytochrome c oxidase subunit 5B, mitochondrial [K02265]
  105543464: cytochrome c oxidase subunit 5B, mitochondrial [K02265]
  105541474: cytochrome c oxidase subunit 6A2, mitochondrial isoform X1 [K02266]
  105527930: cytochrome c oxidase subunit 6A1, mitochondrial [K02266]
  105551631: cytochrome c oxidase subunit 6B2 [K02267]
  105543089: cytochrome c oxidase subunit 6B1 isoform X1 [K02267]
  105529563: cytochrome c oxidase subunit 6C [K02268]
  105528871: cytochrome c oxidase subunit 7A2, mitochondrial [K02270]
  105543058: cytochrome c oxidase subunit 7A1, mitochondrial [K02270]
  105537923: cytochrome c oxidase subunit 7A2, mitochondrial [K02270]
  COX7A2L (105538345): cytochrome c oxidase subunit 7A-related protein, mitochondrial [K02270]
  105530782: cytochrome c oxidase subunit 7B, mitochondrial isoform X1 [K02271]
  105538264: cytochrome c oxidase subunit 7B2, mitochondrial [K02271]
  105550036: cytochrome c oxidase subunit 7C, mitochondrial [K02272]
  105547937: cytochrome c oxidase subunit 8C, mitochondrial [K02273]
  105549087: cytochrome c oxidase subunit 8A, mitochondrial [K02273]
  105532785: LOW QUALITY PROTEIN: ATP synthase subunit alpha, mitochondrial-like [K02132]
  ATP5F1A (105538285): ATP synthase subunit alpha, mitochondrial [K02132]
  ATP5F1B (105545548): ATP synthase subunit beta, mitochondrial [K02133; EC 7.1.2.2]
  ATP5F1C (105535712): ATP synthase subunit gamma, mitochondrial isoform X1 [K02136]
  ATP5F1D (105551985): ATP synthase subunit delta, mitochondrial [K02134]
  ATP5F1E (105548343): ATP synthase subunit epsilon, mitochondrial [K02135]
  ATP5PB (105554307): ATP synthase F(0) complex subunit B1, mitochondrial [K02127]
  ATP5MC1 (105553294): ATP synthase F(0) complex subunit C1, mitochondrial isoform X1 [K02128]
  ATP5MC3 (105548040): ATP synthase F(0) complex subunit C3, mitochondrial isoform X1 [K02128]
  ATP5MC2 (105548527): ATP synthase F(0) complex subunit C2, mitochondrial isoform X1 [K02128]
  105549301: ATP synthase F(0) complex subunit C2, mitochondrial [K02128]
  105531850: ATP synthase subunit d, mitochondrial [K02138]
  ATP5PD (105536822): ATP synthase subunit d, mitochondrial isoform X1 [K02138]
  105533182: ATP synthase subunit O, mitochondrial [K02137]
  ATP5PO (105553154): ATP synthase subunit O, mitochondrial isoform X1 [K02137]
  ATP5PF (105545476): ATP synthase-coupling factor 6, mitochondrial isoform X1 [K02131]
  105544969: ATP synthase-coupling factor 6, mitochondrial-like [K02131]
  VDAC1 (105531327): voltage-dependent anion-selective channel protein 1 isoform X1 [K05862]
  VDAC2 (105543895): voltage-dependent anion-selective channel protein 2 isoform X1 [K15040]
  VDAC3 (105554537): voltage-dependent anion-selective channel protein 3 isoform X1 [K15041]
  SLC25A4 (105553981): ADP/ATP translocase 1 [K05863]
  105554244: ADP/ATP translocase 3-like [K05863]
  SLC25A5 (105537518): ADP/ATP translocase 2 isoform X1 [K05863]
  SLC25A31 (105538390): ADP/ATP translocase 4 [K05863]
  PPIF (105535696): peptidyl-prolyl cis-trans isomerase F, mitochondrial [K09565; EC 5.2.1.8]
  PRKCG (105539692): protein kinase C gamma type [K19663; EC 2.7.11.13]
  NOS3 (105542707): nitric oxide synthase, endothelial isoform X1 [K13242; EC 1.14.13.39]
  GAPDH (105541790): glyceraldehyde-3-phosphate dehydrogenase isoform X1 [K00134; EC 1.2.1.12]
  105548857: glyceraldehyde-3-phosphate dehydrogenase-like isoform X1 [K00134; EC 1.2.1.12]
  PARP1 (105552341): poly [ADP-ribose] polymerase 1 [K24070; EC 2.4.2.30]
  G6PD (105534279): glucose-6-phosphate 1-dehydrogenase [K00036; EC 1.1.1.49, 1.1.1.363]
  GSR (105538000): LOW QUALITY PROTEIN: glutathione reductase, mitochondrial [K00383; EC 1.8.1.7]
  TGFBR1 (105549297): TGF-beta receptor type-1 [K04674; EC 2.7.11.30]
  TGFBR2 (105543507): TGF-beta receptor type-2 [K04388; EC 2.7.11.30]
  SMAD2 (105531149): mothers against decapentaplegic homolog 2 isoform X1 [K04500]
  SMAD3 (105530839): mothers against decapentaplegic homolog 3 isoform X1 [K23605]
  PLCB2 (105546224): 1-phosphatidylinositol 4,5-bisphosphate phosphodiesterase beta-2 [K05858; EC 3.1.4.11]
  PLCB1 (105552818): 1-phosphatidylinositol 4,5-bisphosphate phosphodiesterase beta-1 [K05858; EC 3.1.4.11]
  PLCB4 (105553023): 1-phosphatidylinositol 4,5-bisphosphate phosphodiesterase beta-4 [K05858; EC 3.1.4.11]
  PLCB3 (105549095): 1-phosphatidylinositol 4,5-bisphosphate phosphodiesterase beta-3 isoform X1 [K05858; EC 3.1.4.11]
  105551749: angiotensin-converting enzyme-like [K01283; EC 3.4.15.1]
  105551750: angiotensin-converting enzyme-like [K01283; EC 3.4.15.1]
  105551751: LOW QUALITY PROTEIN: angiotensin-converting enzyme-like [K01283; EC 3.4.15.1]

Compounds on the reference map, across all species:
H2O; ATP; NADPH; NADP+; Pyruvate; Acetyl-CoA; Hydrogen peroxide; D-Glucose; UDP-N-acetyl-alpha-D-glucosamine; Glutathione; Calcium cation; D-Fructose 6-phosphate; D-Glucose 6-phosphate; D-Fructose; D-Glyceraldehyde 3-phosphate; Glutathione disulfide; Fatty acid; Diacylglycerol; N-Acylsphingosine; 3-Phospho-D-glyceroyl phosphate; L-Carnitine; D-Glucosamine 6-phosphate; Starch; Nitric oxide; Methylglyoxal; Superoxide; D-Sorbitol; Angiotensin I; Angiotensin II; Long-chain acyl-CoA; Phosphatidylinositol-3,4,5-trisphosphate; alpha-D-Glucosamine 1-phosphate; Hydroxyl radical; [Protein]-N(epsilon)-(carboxymethyl)lysine; [Protein]-N(epsilon)-(carboxyethyl)lysine; [Protein]-pyrraline; [Protein]-pentosidine; Fructose 3-phosphate; 3-Deoxyglucosone

Related pathways:
  Glycolysis / Gluconeogenesis; Citrate cycle (TCA cycle); Oxidative phosphorylation; Amino sugar and nucleotide sugar metabolism; PPAR signaling pathway; Sphingolipid signaling pathway; mTOR signaling pathway; Apoptosis; Cardiac muscle contraction; TGF-beta signaling pathway; Renin-angiotensin system; Insulin signaling pathway; Type II diabetes mellitus; Insulin resistance; AGE-RAGE signaling pathway in diabetic complications; Type I diabetes mellitus
